KCNJ11: predicted functional interactions
Reactome functional interaction network. Organism: Homo sapiens.

KCNJ11 has a predicted functional interaction (classifier score) with KCNJ8 (0.96).